Organism: Clostridium liquoris. Proteins placed by automatic annotation (unreviewed entries).

Member: anhydro-N-acetylmuramic acid kinase (EC 2.7.1.170). Genes: anmK (CLLI_07560, A0A2T0B6N8)
  1,6-anhydro-N-acetyl-beta-muramate + ATP + H2O = N-acetyl-D-muramate 6-phosphate + ADP + H(+) [RHEA:24952]

Pathway: peptidoglycan recycling (cell wall biogenesis) in Clostridium liquoris.
